Lipoprotein biosynthesis (diacylglyceryl transfer) in Nesterenkonia xinjiangensis

Class: Protein modification. Proteins placed by automatic annotation (unreviewed entries).

Member: phosphatidylglycerol--prolipoprotein diacylglyceryl transferase (EC 2.5.1.145). Genes: lgt (HNR09_002698, A0A7Z0GNN9)
  L-cysteinyl-[prolipoprotein] + a 1,2-diacyl-sn-glycero-3-phospho-(1'-sn-glycerol) = an S-1,2-diacyl-sn-glyceryl-L-cysteinyl-[prolipoprotein] + sn-glycerol 1-phosphate + H(+) [RHEA:56712]
